Organism: Cucumis sativus
Source: MapMan bin assignment (MapMan store resource 536)

Component MED6 (1):
csav3_3g023410

Component MED30 (1):
csav3_1g000500

Component MED8 (1):
csav3_3g030520

Component MED11 (1):
csav3_4g031690

Component MED17 (1):
csav3_5g040100

Component MED18 (1):
csav3_2g028360

Component MED19 (2):
csav3_7g027100, csav3_1g014270

Component MED20 (1):
csav3_2g001190

Component MED22 (1):
csav3_1g046300

Component MED28 (1):
csav3_4g000480

MapMan bin: RNA biosynthesis > RNA polymerase II-dependent transcription > transcription co-activation > MEDIATOR complex > head module
Identifier: 15.3.4.4.1
Parent bin: RNA biosynthesis > RNA polymerase II-dependent transcription > transcription co-activation > MEDIATOR complex
Child terms with annotated genes: RNA biosynthesis > RNA polymerase II-dependent transcription > transcription co-activation > MEDIATOR complex > head module > component MED6 (1); RNA biosynthesis > RNA polymerase II-dependent transcription > transcription co-activation > MEDIATOR complex > head module > component MED30 (1); RNA biosynthesis > RNA polymerase II-dependent transcription > transcription co-activation > MEDIATOR complex > head module > component MED8 (1); RNA biosynthesis > RNA polymerase II-dependent transcription > transcription co-activation > MEDIATOR complex > head module > component MED11 (1); RNA biosynthesis > RNA polymerase II-dependent transcription > transcription co-activation > MEDIATOR complex > head module > component MED17 (1); RNA biosynthesis > RNA polymerase II-dependent transcription > transcription co-activation > MEDIATOR complex > head module > component MED18 (1); RNA biosynthesis > RNA polymerase II-dependent transcription > transcription co-activation > MEDIATOR complex > head module > component MED19 (2); RNA biosynthesis > RNA polymerase II-dependent transcription > transcription co-activation > MEDIATOR complex > head module > component MED20 (1); RNA biosynthesis > RNA polymerase II-dependent transcription > transcription co-activation > MEDIATOR complex > head module > component MED22 (1); RNA biosynthesis > RNA polymerase II-dependent transcription > transcription co-activation > MEDIATOR complex > head module > component MED28 (1)
